PpGpp biosynthesis in Streptomyces chromofuscus

Class: Purine metabolism. Proteins placed by automatic annotation (unreviewed entries).

Sub-pathway: ppGpp from GTP
Step 1 of 2: GTP diphosphokinase (EC 2.7.6.5). Genes: IPT68_06590 (A0A7M2TBS9)
  GTP + ATP = guanosine 3'-diphosphate 5'-triphosphate + AMP [RHEA:22088]
